Gut microbiome atlas model msp_0919: Benzoate degradation
Organism: unclassified Sutterella (metagenomic species pangenome msp_0919)
3 reactions.
The model file names no subsystems; reactions are grouped by the subsystem or pathway that their identifiers have in BiGG, VMH, KEGG or MetaCyc, so a group may be only a fragment of its pathway.

1. Glutaconyl-1-CoA carboxy-lyase, EC 4.1.1.70
   H+ + Glutaconyl-1-CoA => CO2 + Crotonyl-CoA  (cytosol)

2. 4-Carboxymuconolactone carboxy-lyase, EC 4.1.1.44
   H+ + 4-Carboxymuconolactone <=> CO2 + 3-oxoadipate-enol-lactone  (cytosol)

3. 4-Carboxymethylbut-3-en-4-olide enol-lactonohydrolase, EC 3.1.1.24
   H2O + 3-oxoadipate-enol-lactone => H+ + 3-Oxoadipate  (cytosol)